Methionine Metabolism in Crocinitomix catalasitica ATCC 23190
Subsystem of EMBL GEMs Crocinitomix catalasitica ATCC 23190, a genome-scale metabolic model of Crocinitomix catalasitica ATCC 23190. It holds 18 reactions and 13 genes.
The model file names no subsystems; reactions are grouped by the subsystem or pathway that their identifiers have in BiGG, VMH, KEGG or MetaCyc, so a group may be only a fragment of its pathway.

- S-Adenosyl-L-homocysteine + H2O <-> Adenosine + L-Homocysteine in the cytosol. Adenosylhomocysteinase (EC 3.3.1.1), encoded by WP_027420126.1.
- L-Homocysteine + L-Serine -> L-Cystathionine + H2O in the cytosol. Cystathionine beta synthase (EC 4.2.1.22), encoded by WP_027420936.1.
- L-Cystathionine + H2O -> 2-Oxobutanoate + L-Cysteine + Ammonium in the cytosol. Cystathionine g lyase (EC 4.4.1.1), encoded by WP_084274390.1.
- L-Cysteine + O Acetyl L homoserine -> Acetate + L-Cystathionine + H+ in the cytosol. Metb1 (EC 2.5.1.48), encoded by WP_084274390.1.
- L-Cysteine + O-Succinyl-L-homoserine -> L-Cystathionine + H+ + Succinate in the cytosol. O-succinylhomoserine lyase (L-cysteine) (EC 2.5.1.48), encoded by WP_027420279.1 or WP_084274390.1 or (WP_027420277.1 and WP_084274390.1).
- 5-Methyltetrahydrofolate + L-Homocysteine -> H+ + L-Methionine + 5,6,7,8-Tetrahydrofolate in the cytosol. Methionine synthase (EC 2.1.1.13), encoded by WP_027420779.1.
- ATP + H2O + L-Methionine -> S-Adenosyl-L-methionine + Phosphate + Diphosphate in the cytosol. Methionine adenosyltransferase (EC 2.5.1.6), encoded by WP_027418772.1.
- H2O + L-Methionine -> 2-Oxobutanoate + Ammonium + Methanethiol in the cytosol. Methionine g lyase (EC 4.4.1.11), encoded by WP_027420277.1.
- Hydrogen peroxide + L-Methionine -> H2O + L-Methionine Sulfoxide in the cytosol. Methionine oxidation (spontaneous), spontaneous (no gene).
- L-Methionine Sulfoxide + Reduced thioredoxin -> H2O + L-Methionine + Oxidized thioredoxin in the cytosol. L-methionine-S-oxide reductase (EC 1.8.4.14), encoded by WP_027418163.1 or WP_027418672.1 or (WP_027418411.1 and WP_027418672.1) or (WP_027418672.1 and WP_027419535.1) or (WP_027418672.1 and WP_051568410.1).
- Hydrogen peroxide + L-Methionine -> H2O + L-methionine-R-sulfoxide in the cytosol. Methionine oxidation 2 (spontaneous), spontaneous (no gene).
- L-methionine-R-sulfoxide + Reduced thioredoxin -> H2O + L-Methionine + Oxidized thioredoxin in the cytosol. L-methionine-R-sulfoxide reductase (EC 1.8.4.14), encoded by WP_027418163.1 or WP_027419196.1 or (WP_027418411.1 and WP_027419196.1) or (WP_027419196.1 and WP_027419535.1) or (WP_027419196.1 and WP_051568410.1).
- 5-Methyltetrahydrofolate + L-Homocysteine -> L-Methionine + 5,6,7,8-Tetrahydrofolate in the cytosol. METS (EC 2.1.1.13), encoded by WP_027420779.1.
- Acetyl-CoA + L-Homoserine <-> Coenzyme A + O Acetyl L homoserine in the cytosol. Homoserine O trans acetylase (EC 2.3.1.31), encoded by WP_027420279.1.
- Hydrogen sulfide + O Acetyl L homoserine -> Acetate + H+ + L-Homocysteine in the cytosol. O acetylhomoserine  thiol  lyase (EC 2.5.1.49), encoded by WP_027420279.1 or WP_084274390.1.
- L-Homoserine + Succinyl-CoA -> Coenzyme A + O-Succinyl-L-homoserine in the cytosol. Homoserine O-succinyltransferase (EC 2.3.1.46), no gene assigned.
- Hydrogen sulfide + O-Succinyl-L-homoserine -> H+ + L-Homocysteine + Succinate in the cytosol. O-succinylhomoserine lyase (H2S) (EC 2.5.1.48), encoded by WP_027420279.1 or WP_084274390.1.
- H2O + O-Succinyl-L-homoserine -> 2-Oxobutanoate + H+ + Ammonium + Succinate in the cytosol. O succinylhomoserine lyase  elimination   reversible (EC 4.2.99.9), encoded by WP_084274390.1 or (WP_027420277.1 and WP_084274390.1).

Genes: WP_027420126.1, WP_027420279.1, WP_084274390.1, WP_027420936.1, WP_027418772.1, WP_027420277.1, WP_027420779.1, WP_027418163.1, WP_027418672.1, WP_027418411.1, WP_027419535.1, WP_051568410.1, WP_027419196.1